DTMP biosynthesis via salvage pathway in Rhizomicrobium palustre

Class: Pyrimidine metabolism. Proteins placed by automatic annotation (unreviewed entries).

Sub-pathway: dTMP from thymine
Step 1 of 2: thymidine phosphorylase (EC 2.4.2.4); pyrimidine-nucleoside phosphorylase (EC 2.4.2.2). Genes: deoA (FHS83_002999, A0A846N320)
  thymidine + phosphate = 2-deoxy-alpha-D-ribose 1-phosphate + thymine [RHEA:16037]
